Organism: Glycine max
Source: MapMan bin assignment (MapMan store resource 533)

Genes assigned to this bin (6):
- LOC100815844 (NADPH--cytochrome P450 reductase 2)
- LOC100798676 (NADPH--cytochrome P450 reductase)
- glyma.02g214700
- LOC100800640 (NADPH--cytochrome P450 reductase 1)
- LOC547712 (NADPH:P450 reductase)
- LOC100781568 (NADPH--cytochrome P450 reductase)

MapMan bin: Cell wall organisation > lignin > monolignol biosynthesis > Cyt-P450 hydroxylase electron supply > NADPH:cytochrome P450 reductase (ATR)
Identifier: 21.6.1.10.1
Parent bin: Cell wall organisation > lignin > monolignol biosynthesis > Cyt-P450 hydroxylase electron supply
